Organism: Rattus norvegicus (translated from human by orthology)
Evidence: text mining, prediction, high-throughput screens or automatic expansion of pathway diagrams; not curated as such by hand

Text-mined or predicted regulation:
1. Phosphorylation at Ser138 by Mtus1 [REACH, Sparser; PMID 33311452]

Target: Kif2c
Identifier: Q62909
Protein name: Kinesin-like protein KIF2C